Organism: Davidia involucrata
Source: MapMan bin assignment (PLAZA 5.0)

Genes assigned to this bin (4):
Dinv02502, Dinv06031, Dinv06032, Dinv23367

MapMan bin: Carbohydrate metabolism > trehalose metabolism > trehalase
Identifier: 3.3.3
Parent bin: Carbohydrate metabolism > trehalose metabolism
